Organism: Phaseolus vulgaris
Source: PlantRegMap
Method: promoter scan with the factor's binding motif, no further support

Genes with the motif in their promoter (146):
Phvul.001G014900 Phvul.001G065900 Phvul.001G107400 Phvul.001G109300 Phvul.001G112300 Phvul.001G148700 Phvul.001G185900 Phvul.001G191800 Phvul.001G202000 Phvul.001G217300 Phvul.001G220800 Phvul.001G222100 Phvul.001G226500 Phvul.001G257700 Phvul.002G009100 Phvul.002G032000 Phvul.002G033900 Phvul.002G036600 Phvul.002G082500 Phvul.002G122100 Phvul.002G123600 Phvul.002G153800 Phvul.002G154200 Phvul.002G163200 Phvul.002G170800
Phvul.002G211300 Phvul.002G214400 Phvul.002G214700 Phvul.002G215700 Phvul.002G276300 Phvul.002G305700 Phvul.003G016300 Phvul.003G037300 Phvul.003G086000 Phvul.003G107100 Phvul.003G136300 Phvul.003G142700 Phvul.003G158800 Phvul.003G161600 Phvul.003G179100 Phvul.003G192600 Phvul.003G197300 Phvul.003G220500 Phvul.003G283700 Phvul.004G010100 Phvul.004G011400 Phvul.004G030300 Phvul.004G034900 Phvul.004G044700 Phvul.004G051600
Phvul.004G053800 Phvul.005G002500 Phvul.005G029500 Phvul.005G040400 Phvul.005G042500 Phvul.005G043600 Phvul.005G069800 Phvul.005G122700 Phvul.005G135800 Phvul.005G157700 Phvul.005G173800 Phvul.005G182700 Phvul.005G183800 Phvul.006G049100 Phvul.006G084200 Phvul.006G084300 Phvul.006G113900 Phvul.006G120000 Phvul.006G169700 Phvul.006G181400 Phvul.006G200900 Phvul.006G208800 Phvul.007G000300 Phvul.007G004100 Phvul.007G005100
Phvul.007G035400 Phvul.007G045400 Phvul.007G047200 Phvul.007G050100 Phvul.007G076400 Phvul.007G076500 Phvul.007G076600 Phvul.007G077400 Phvul.007G121800 Phvul.007G124200 Phvul.007G140400 Phvul.007G173800 Phvul.007G184400 Phvul.007G197400 Phvul.007G199200 Phvul.007G199300 Phvul.007G211500 Phvul.007G213900 Phvul.007G241900 Phvul.007G253300 Phvul.007G264800 Phvul.008G013400 Phvul.008G013700 Phvul.008G028500 Phvul.008G040400
Phvul.008G065000 Phvul.008G067200 Phvul.008G092200 Phvul.008G129700 Phvul.008G170300 Phvul.008G170900 Phvul.008G182100 Phvul.008G182800 Phvul.008G188800 Phvul.008G231900 Phvul.008G247400 Phvul.008G280600 Phvul.009G013100 Phvul.009G051400 Phvul.009G056100 Phvul.009G060000 Phvul.009G079400 Phvul.009G092400 Phvul.009G110600 Phvul.009G146800 Phvul.009G158500 Phvul.009G173400 Phvul.009G202700 Phvul.009G221000 Phvul.009G225500
Phvul.010G026900 Phvul.010G045500 Phvul.010G062500 Phvul.010G081900 Phvul.010G084000 Phvul.010G094000 Phvul.010G126300 Phvul.010G155800 Phvul.011G003800 Phvul.011G033900 Phvul.011G038300 Phvul.011G053100 Phvul.011G070000 Phvul.011G072400 Phvul.011G072500 Phvul.011G116400 Phvul.011G169500 Phvul.011G196600 Phvul.011G206800 Phvul.011G216600 Phvul.011G216700

Regulon: Phvul.004G144900 targets
